Sulfur metabolism in Channa argus

Class: Energy metabolism. Proteins placed by automatic annotation (unreviewed entries).

Member: sulfite oxidase (EC 1.8.3.1). Genes: EXN66_Car005401 (A0A6G1PHP3)
  sulfite + O2 + H2O = sulfate + H2O2 [RHEA:24600]
